Organism: Eubacterium callanderi. Proteins placed by automatic annotation (unreviewed entries).

Sub-pathway: L-threonine from L-aspartate
Step 1 of 5: aspartate kinase (EC 2.7.2.4). Genes: ELI_3153 (E3GEK6), ELI_3258 (E3GF88), ELI_3259 (E3GF89)
  L-aspartate + ATP = 4-phospho-L-aspartate + ADP [RHEA:23776]
Step 2 of 5: aspartate-semialdehyde dehydrogenase (EC 1.2.1.11). Genes: asd (ELI_3254, E3GF84)
  L-aspartate 4-semialdehyde + phosphate + NADP(+) = 4-phospho-L-aspartate + NADPH + H(+) [RHEA:24284]
Step 3 of 5: homoserine dehydrogenase (EC 1.1.1.3). Genes: ELI_3154 (E3GEK7)
  L-homoserine + NADP(+) = L-aspartate 4-semialdehyde + NADPH + H(+) [RHEA:15761]
Step 4 of 5: homoserine kinase (EC 2.7.1.39). Genes: thrB (ELI_3156, E3GEK9)
  L-homoserine + ATP = O-phospho-L-homoserine + ADP + H(+) [RHEA:13985]

Pathway: L-threonine biosynthesis (amino-acid biosynthesis) in Eubacterium callanderi.
